Organism: Bifidobacterium mongoliense DSM 21395. Proteins placed by automatic annotation (unreviewed entries).

Sub-pathway: L-seryl-tRNA(Sec) from L-serine and tRNA(Sec)
Step 1 of 1: serine--tRNA ligase (EC 6.1.1.11). Genes: serS (BMON_0888, A0A087BWR5)
  tRNA(Sec) + L-serine + ATP = L-seryl-tRNA(Sec) + AMP + diphosphate + H(+) [RHEA:42580]
  tRNA(Ser) + L-serine + ATP = L-seryl-tRNA(Ser) + AMP + diphosphate + H(+) [RHEA:12292]

Pathway: selenocysteinyl-tRNA(Sec) biosynthesis (aminoacyl-trna biosynthesis) in Bifidobacterium mongoliense DSM 21395.
